A KEGG organism pathway
Organism: Hymenobacter weizhouensis (Prokaryotes > Bacteria > Bacteroidota > Hymenobacter)
The steps and any description are KEGG's general ones. This genome's genes are matched to them by orthology.
Only part of this genome's gene assignments is listed here.

Reactions:
* O-Acetyl-L-serine + Hydrogen sulfide => L-Cysteine. O-Acetyl-L-serine + Hydrogen sulfide <=> L-Cysteine + Acetate (R00897, EC 2.5.1.47). Catalysed by cysteine synthase: cysK (OIS53_10235).
* L-Homoserine => O-Succinyl-L-homoserine. Succinyl-CoA + L-Homoserine <=> CoA + O-Succinyl-L-homoserine (R01777, EC 2.3.1.46). Catalysed by homoserine O-acetyltransferase/O-succinyltransferase: metX (OIS53_17440).

Name of this pathway: Sulfur metabolism - Hymenobacter weizhouensis
KEGG pathway hyu00920
Class: Metabolism > Energy metabolism

Modules complete in this genome:
* Cysteine biosynthesis, serine => cysteine (M00021)
